Organism: Coriobacterium glomerans PW2, genome GCF_000195315.1 (Actinomycetota); 4 of 12 orthologous groups of one pathway present.

- CpaB, Flp/Tad pilus assembly protein CpaB/RcpC (COG3745): CORGL_RS01720 (WP_013708199.1, 223 aa)
- CpaF, Flp/Tad pilus assembly ATPase CpaF/TadA (COG4962): CORGL_RS01730 (WP_013708201.1, 448 aa)
- TadB, Flp/Tad pilus assembly platform protein TadB (COG4965): CORGL_RS01735 (WP_013708202.1, 320 aa)
- TadC, Flp/Tad pilus assembly platform protein TadC (COG2064): CORGL_RS01740 (WP_013708203.1, 221 aa)
Not found in this genome: CpaA (COG4960), CpaC (COG4964), CpaE (COG4963), Flp (COG3847), RcpB (COG6008), TadD (COG5010), TadE (COG4961), TadF (COG6007)

Pathway or system: Flp/Tad pili.
